# RNA biosynthesis > RNA polymerase II-dependent transcription > transcription co-activation > TAF module shared with SAGA/TFIId complexes > component TAF12

Organism: Actinidia chinensis
Source: MapMan bin assignment (PLAZA 5.0)

Genes assigned to this bin (4):
Actinidia05442, Actinidia26030, Actinidia37365, Actinidia39082

Identifier: 15.3.4.1.5
Parent bin: RNA biosynthesis > RNA polymerase II-dependent transcription > transcription co-activation > TAF module shared with SAGA/TFIId complexes
